Pyrimidine degradation in Labilithrix luteola DSM 27648

Genome GCF_001263205.1 (Myxococcota); 6 of 7 orthologous groups present.

- SsuD, Pyrimidine monooxygenase RutA (COG2141; EC 1.14.99.46): AKJ09_RS09525 (WP_146646883.1, 335 aa), AKJ09_RS48575 (WP_146654678.1, 332 aa), AKJ09_RS49430 (WP_205633996.1, 340 aa)
  (1) uracil + FMNH2 + NADH + O2 = (Z)-3-ureidoacrylate + FMN + NAD(+) + H2O + H(+). (2) thymine + FMNH2 + NADH + O2 = (Z)-2-methylureidoacrylate + FMN + NAD(+) + H2O + H(+)
- PncA, Ureidoacrylate amidohydrolase (COG1335; EC 3.5.1.110): AKJ09_RS02230 (WP_146645520.1, 280 aa), AKJ09_RS02685 (WP_146645610.1, 171 aa), AKJ09_RS07730 (WP_240488414.1, 227 aa), AKJ09_RS10135 (WP_146646996.1, 202 aa), AKJ09_RS15185 (WP_146647915.1, 205 aa), AKJ09_RS20375 (WP_146648872.1, 198 aa), AKJ09_RS21115 (WP_146649011.1, 218 aa), AKJ09_RS24500 (WP_146649710.1, 218 aa), AKJ09_RS32085 (WP_146651671.1, 185 aa), AKJ09_RS36255 (WP_146652420.1, 185 aa), AKJ09_RS36600 (WP_146652481.1, 208 aa), AKJ09_RS49830 (WP_146654911.1, 183 aa), AKJ09_RS51885 (WP_146655290.1, 264 aa)
  (1) (Z)-3-ureidoacrylate + H2O + H(+) = (Z)-3-aminoacrylate + NH4(+) + CO2. (2) (Z)-2-methylureidoacrylate + H2O + H(+) = (Z)-2-methylaminoacrylate + NH4(+) + CO2
- RidA, Enamine deaminase RidA (COG0251; EC 3.5.99.10): AKJ09_RS30620 (WP_146651407.1, 131 aa), AKJ09_RS36505 (WP_146652464.1, 137 aa), AKJ09_RS39660 (WP_146653028.1, 125 aa), AKJ09_RS51930 (WP_146655298.1, 131 aa)
  (1) 2-iminobutanoate + H2O = 2-oxobutanoate + NH4(+). (2) 2-iminopropanoate + H2O = pyruvate + NH4(+)
- NfnB, Malonic semialdehyde reductase (COG0778; EC 1.1.1.298): AKJ09_RS01815 (WP_146645444.1, 215 aa), AKJ09_RS21045 (WP_169927713.1, 185 aa), AKJ09_RS31225 (WP_169928014.1, 183 aa), AKJ09_RS40385 (WP_169928256.1, 586 aa)
  3-hydroxypropanoate + NADP(+) = 3-oxopropanoate + NADPH + H(+)
- YdfG, 3-hydroxy acid dehydrogenase (COG4221; 1.1.1.298;EC 1.1.1.381): AKJ09_RS01970 (WP_146645473.1, 256 aa), AKJ09_RS05590 (WP_205633611.1, 245 aa), AKJ09_RS08115 (WP_146646612.1, 100 aa), AKJ09_RS10785 (WP_146647108.1, 254 aa), AKJ09_RS18970 (WP_146648611.1, 234 aa), AKJ09_RS19135 (WP_146648641.1, 240 aa), AKJ09_RS33160 (WP_146651861.1, 299 aa), AKJ09_RS47085 (WP_169928511.1, 228 aa), AKJ09_RS49800 (WP_146654905.1, 277 aa), AKJ09_RS50760 (WP_146655081.1, 245 aa)
  3-hydroxypropanoate + NADP(+) = 3-oxopropanoate + NADPH + H(+); L-allo-threonine + NADP(+) = aminoacetone + CO2 + NADPH
- RutF, NADH-flavin reductase (COG1853; EC 1.5.1.42): AKJ09_RS22945 (WP_146649347.1, 216 aa)
  FMNH2 + NAD(+) = FMN + NADH + 2 H(+)
Not found in this genome: UraA (COG2233)
